A KEGG organism pathway
Organism: Bartonella apis (Prokaryotes > Bacteria > Alphaproteobacteria > Bartonella)
Projected from a reference pathway through KEGG orthologs, so not all of it need apply to this organism.

Reaction sequence 1 (genes listed for only part of it):
1) Pyruvate => (R)-2-Methylmalate. Reaction R07399. No gene is listed for this step.
2) (R)-2-Methylmalate <=> 2-Methylmaleate. (R)-2-Methylmalate <=> 2-Methylmaleate + H2O (R03896, EC 4.2.1.35). Catalysed by 3-isopropylmalate/(R)-2-methylmalate dehydratase large subunit: BBC0122_023520; 3-isopropylmalate/(R)-2-methylmalate dehydratase small subunit: BBC0122_005850.
3) 2-Methylmaleate <=> D-erythro-3-Methylmalate. 2-Methylmaleate + H2O <=> D-erythro-3-Methylmalate (R03898, EC 4.2.1.35). Catalysed by 3-isopropylmalate/(R)-2-methylmalate dehydratase large subunit: BBC0122_023520; 3-isopropylmalate/(R)-2-methylmalate dehydratase small subunit: BBC0122_005850.
4) D-erythro-3-Methylmalate <=> 2-Oxobutanoate. 2-Oxobutanoate + CO2 + NADH + H+ <=> D-erythro-3-Methylmalate + NAD+ (R00994, EC 1.1.1.85). Catalysed by 3-isopropylmalate dehydrogenase: BBC0122_020980.

Further reactions:
- Pyruvate => (S)-2-Acetolactate. (S)-2-Acetolactate + CO2 <=> 2 Pyruvate (R00226, EC 2.2.1.6). Catalysed by acetolactate synthase I/II/III large subunit: BBC0122_010830; acetolactate synthase I/III small subunit: BBC0122_010840.
- (S)-2-Acetolactate => (R)-Acetoin. (S)-2-Acetolactate <=> (R)-Acetoin + CO2 (R02948, EC 4.1.1.5). Catalysed by acetolactate decarboxylase: BBC0122_024200.
- Itaconate <=> Itaconyl-CoA. ATP + Itaconate + CoA <=> ADP + Orthophosphate + Itaconyl-CoA (R02404, EC 6.2.1.5). Catalysed by succinyl-CoA synthetase alpha subunit: BBC0122_024530; succinyl-CoA synthetase beta subunit: BBC0122_024540.
- (3S)-Citramalyl-CoA <=> Itaconyl-CoA. (3S)-Citramalyl-CoA <=> Itaconyl-CoA + H2O (R02491, EC 4.2.1.56). Catalysed by itaconyl-CoA hydratase / mesaconyl-C4 CoA hydratase: BBC0122_004680.

Compounds on the reference map, across all species:
Pyruvate; Acetyl-CoA; L-Glutamate; 2-Oxoglutarate; Acetate; Glyoxylate; Propanoyl-CoA; 2-Oxobutanoate; cis-Aconitate; Itaconate; Itaconyl-CoA; 4-Methylene-L-glutamate; (R)-Acetoin; (3S)-Citramalyl-CoA; 4-Methylene-L-glutamine; Mesaconate; 2-Methylmaleate; trans-Aconitate; (R)-2-Methylmalate; (S)-2-Methylmalate; 2-Hydroxyglutarate; Propanoyl phosphate; L-threo-3-Methylaspartate; (S)-2-Acetolactate; L-erythro-3-Methylmalyl-CoA; 2-Methylfumaryl-CoA; L-threo-3-Methylmalate; Methyloxaloacetate; D-threo-3-Methylmalate; D-erythro-3-Methylmalate; Parapyruvate; 4-Hydroxy-4-methylglutamate; 4-Methylene-2-oxoglutarate; 4-Methyl-L-glutamate; 2-Hydroxyparaconate

This pathway is C5-Branched dibasic acid metabolism - Bartonella apis.
KEGG pathway bapi00660
Class: Metabolism > Carbohydrate metabolism

Related pathways:
- Glycolysis / Gluconeogenesis; Citrate cycle (TCA cycle); Alanine, aspartate and glutamate metabolism; Valine, leucine and isoleucine biosynthesis; Pyruvate metabolism; Propanoate metabolism; Nicotinate and nicotinamide metabolism
